Photosynthesis > photophosphorylation > photosystem II > repair and reassembly cycle > protease (FtsH2/8)
Oropetium thomaeum, MapMan bin assignment (PLAZA 5.0)

Identifier: 1.1.1.4.2
Parent bin: Photosynthesis > photophosphorylation > photosystem II > repair and reassembly cycle

Genes assigned to this bin (2):
- Ot_Chr2_g15898
- Ot_Chr2_g15634
